# Lipid metabolism > glycerolipid biosynthesis > phosphatidate > endoplasmic reticulum phosphatidate biosynthesis

Organism: Oryza sativa ssp. indica
Source: MapMan bin assignment (PLAZA 5.0)

Lipid metabolism > glycerolipid biosynthesis > phosphatidate > endoplasmic reticulum phosphatidate biosynthesis > NAD-dependent glycerol-3-phosphate dehydrogenase (3):
- OsR498G0102153400.01
- OsR498G0102668700.01
- OsR498G0511100700.01

Lipid metabolism > glycerolipid biosynthesis > phosphatidate > endoplasmic reticulum phosphatidate biosynthesis > glycerol-3-phosphate acyltransferase (GPAT4-8) (5):
- OsR498G0102357800.01
- OsR498G0202842600.01
- OsR498G0307005200.01
- OsR498G0510952700.01
- OsR498G1018710900.01

Lipid metabolism > glycerolipid biosynthesis > phosphatidate > endoplasmic reticulum phosphatidate biosynthesis > glycerol-3-phosphate acyltransferase (GPAT9) (1):
- OsR498G0714487600.01

Lipid metabolism > glycerolipid biosynthesis > phosphatidate > endoplasmic reticulum phosphatidate biosynthesis > lysophosphatidate acyltransferase (LPAT) (3):
OsR498G0102103800.01 OsR498G0511121700.01 OsR498G1120605000.01

Identifier: 5.2.1.2
Parent bin: Lipid metabolism > glycerolipid biosynthesis > phosphatidate
Child terms with annotated genes: Lipid metabolism > glycerolipid biosynthesis > phosphatidate > endoplasmic reticulum phosphatidate biosynthesis > NAD-dependent glycerol-3-phosphate dehydrogenase (3); Lipid metabolism > glycerolipid biosynthesis > phosphatidate > endoplasmic reticulum phosphatidate biosynthesis > glycerol-3-phosphate acyltransferase (GPAT4-8) (5); Lipid metabolism > glycerolipid biosynthesis > phosphatidate > endoplasmic reticulum phosphatidate biosynthesis > glycerol-3-phosphate acyltransferase (GPAT9) (1); Lipid metabolism > glycerolipid biosynthesis > phosphatidate > endoplasmic reticulum phosphatidate biosynthesis > lysophosphatidate acyltransferase (LPAT) (3)
